Pathway: Galactose metabolism - Paenibacillus elgii
KEGG pathway pelg00052
Organism: Paenibacillus elgii (Prokaryotes > Bacteria > Bacilli > Paenibacillus)
Derived from the reference map by orthology, which does not show that the pathway is active here.
Only part of this genome's gene assignments is listed here.
Class: Metabolism > Carbohydrate metabolism

[Galactose degradation, Leloir pathway, galactose => alpha-D-glucose-1P (module M00632, complete in this genome)]
1. D-Galactose => alpha-D-Galactose. Reaction R10619.
2. alpha-D-Galactose => alpha-D-Galactose 1-phosphate. ATP + alpha-D-Galactose <=> ADP + alpha-D-Galactose 1-phosphate (R01092, EC 2.7.1.6). Catalysed by galactokinase: ACJ7K1_30670.
3. alpha-D-Galactose 1-phosphate + UDP-glucose <=> UDP-alpha-D-galactose + D-Glucose 1-phosphate. Reaction R00955.
4. UDP-alpha-D-galactose <=> UDP-glucose. UDP-glucose <=> UDP-alpha-D-galactose (R00291, EC 5.1.3.2). Catalysed by UDP-glucose 4-epimerase: galE (ACJ7K1_30665).

[Further reactions]
* D-Tagatose 6-phosphate <=> D-Tagatose 1,6-bisphosphate. D-Tagatose 6-phosphate + ATP <=> D-Tagatose 1,6-bisphosphate + ADP (R03236, EC 2.7.1.11, 2.7.1.144). Catalysed by 6-phosphofructokinase 1: pfkA (ACJ7K1_09635), pfkA (ACJ7K1_34785); tagatose 6-phosphate kinase: pfkB (ACJ7K1_21080).
* D-Tagatose 1,6-bisphosphate <=> Glycerone phosphate + D-Glyceraldehyde 3-phosphate (R01069, EC 4.1.2.40). Catalysed by tagatose 1,6-diphosphate aldolase GatY/KbaY: fba (ACJ7K1_21085).
* D-Tagatose 6-phosphate <=> D-Tagatose 1,6-bisphosphate. CTP + D-Tagatose 6-phosphate <=> CDP + D-Tagatose 1,6-bisphosphate (R03237, EC 2.7.1.11). Catalysed by 6-phosphofructokinase 1: pfkA.
* D-Tagatose 6-phosphate <=> D-Tagatose 1,6-bisphosphate. UTP + D-Tagatose 6-phosphate <=> UDP + D-Tagatose 1,6-bisphosphate (R03238, EC 2.7.1.11). Catalysed by 6-phosphofructokinase 1: pfkA.
* D-Tagatose 6-phosphate <=> D-Tagatose 1,6-bisphosphate. ITP + D-Tagatose 6-phosphate <=> IDP + D-Tagatose 1,6-bisphosphate (R03239, EC 2.7.1.11). Catalysed by 6-phosphofructokinase 1: pfkA.
* alpha-D-Glucose <=> alpha-D-Glucose 6-phosphate. ATP + alpha-D-Glucose <=> ADP + alpha-D-Glucose 6-phosphate (R01786, EC 2.7.1.2). Catalysed by glucokinase: ACJ7K1_09160, ACJ7K1_30225.
* Galactan => D-Galactose. Galactan + H2O <=> D-Galactose + Galactan (R01105, EC 3.2.1.23). Catalysed by beta-galactosidase: ACJ7K1_03340.
* D-Glucose 1-phosphate <=> UDP-glucose. UTP + D-Glucose 1-phosphate <=> Diphosphate + UDP-glucose (R00289, EC 2.7.7.9). Catalysed by UTP--glucose-1-phosphate uridylyltransferase: galU (ACJ7K1_01865), galU (ACJ7K1_06580), galU (ACJ7K1_19410), galU (ACJ7K1_28570).

[Modules complete in this genome]
* Galactose degradation, Leloir pathway, galactose => alpha-D-glucose-1P (M00632)
* UDP-Gal biosynthesis, Gal => UDP-Gal (M00554)
